Tryptophan metabolism - Pseudomonas avellanae
KEGG pathway pavl00380
Organism: Pseudomonas avellanae (Prokaryotes > Bacteria > other Gammaproteobacteria > Pseudomonas)
The steps and any description are KEGG's general ones. This genome's genes are matched to them by orthology.
Class: Metabolism > Amino acid metabolism

Reactions:
3-Hydroxyanthranilate => Cinnavalininate. 2 3-Hydroxyanthranilate + 4 Oxygen <=> Cinnavalininate + 2 Superoxide + 2 Hydrogen peroxide + 2 H+ (R02670, EC 1.11.1.21, 1.11.1.6). Catalysed by catalase: BKM03_11300, BKM03_27690; catalase-peroxidase: katG (BKM03_24585).
Indole-3-acetaldehyde => Indole-3-acetate. Indole-3-acetaldehyde + NAD+ + H2O <=> Indole-3-acetate + NADH + H+ (R02678, EC 1.2.1.3). Catalysed by aldehyde dehydrogenase (NAD+): BKM03_10940, BKM03_20210.
(Indol-3-yl)acetamide => Indole-3-acetate. (Indol-3-yl)acetamide + H2O <=> Indole-3-acetate + Ammonia (R03096, EC 3.5.1.4). Catalysed by amidase: BKM03_26940, BKM03_17255, BKM03_24565, BKM03_16535.
3-Indoleacetonitrile => Indole-3-acetate. 3-Indoleacetonitrile + 2 H2O <=> Indole-3-acetate + Ammonia (R03093, EC 3.5.5.1). Catalysed by nitrilase: BKM03_00080.
3-Hydroxykynurenamine => 4,8-Dihydroxyquinoline. 3-Hydroxykynurenamine + Oxygen <=> 4,8-Dihydroxyquinoline + Ammonia + Hydrogen peroxide (R04907, EC 1.4.3.4). Catalysed by monoamine oxidase: BKM03_26705, BKM03_13890.
2-Oxoadipate => Glutaryl-CoA. 2-Oxoadipate + CoA + NAD+ <=> Glutaryl-CoA + CO2 + NADH + H+ (R01933, EC 1.2.1.-). Catalysed by dihydrolipoyl dehydrogenase: lpdA (BKM03_18265); 2-oxoglutarate dehydrogenase E2 component (dihydrolipoamide succinyltransferase): BKM03_18270.
Glutaryl-CoA => Crotonoyl-CoA. Glutaryl-CoA + Electron-transferring flavoprotein <=> Crotonoyl-CoA + Reduced electron-transferring flavoprotein + CO2 (R02488, EC 1.3.8.6). Catalysed by glutaryl-CoA dehydrogenase: BKM03_29115.
Crotonoyl-CoA => (S)-3-Hydroxybutanoyl-CoA. (S)-3-Hydroxybutanoyl-CoA <=> Crotonoyl-CoA + H2O (R03026, EC 4.2.1.17). Catalysed by enoyl-CoA hydratase: BKM03_13265; 3-hydroxyacyl-CoA dehydrogenase / enoyl-CoA hydratase / 3-hydroxybutyryl-CoA epimerase / enoyl-CoA isomerase: fadB (BKM03_11650).
(S)-3-Hydroxybutanoyl-CoA => Acetoacetyl-CoA. (S)-3-Hydroxybutanoyl-CoA + NAD+ <=> Acetoacetyl-CoA + NADH + H+ (R01975, EC 1.1.1.35). Catalysed by 3-hydroxyacyl-CoA dehydrogenase / enoyl-CoA hydratase / 3-hydroxybutyryl-CoA epimerase / enoyl-CoA isomerase: fadB.
Acetoacetyl-CoA => Acetyl-CoA. 2 Acetyl-CoA <=> CoA + Acetoacetyl-CoA (R00238, EC 2.3.1.9). Catalysed by acetyl-CoA C-acetyltransferase: BKM03_04270, BKM03_05640, BKM03_14285, BKM03_13260.
5-Hydroxykynurenamine => 4,6-Dihydroxyquinoline. 5-Hydroxykynurenamine + H2O + Oxygen <=> 4,6-Dihydroxyquinoline + Ammonia + Hydrogen peroxide + H2O (R04908, EC 1.4.3.4). Catalysed by monoamine oxidase: BKM03_26705, BKM03_13890.
Serotonin => 5-Hydroxyindoleacetaldehyde. Serotonin + H2O + Oxygen <=> 5-Hydroxyindoleacetaldehyde + Ammonia + Hydrogen peroxide (R02908, EC 1.4.3.4). Catalysed by monoamine oxidase: BKM03_26705, BKM03_13890.
5-Hydroxyindoleacetaldehyde => 5-Hydroxyindoleacetate. 5-Hydroxyindoleacetaldehyde + NAD+ + H2O <=> 5-Hydroxyindoleacetate + H+ + NADH (R04903, EC 1.2.1.3). Catalysed by aldehyde dehydrogenase (NAD+): BKM03_10940, BKM03_20210.
Tryptamine => Indole-3-acetaldehyde. Tryptamine + H2O + Oxygen <=> Indole-3-acetaldehyde + Ammonia + Hydrogen peroxide (R02173, EC 1.4.3.4). Catalysed by monoamine oxidase: BKM03_26705, BKM03_13890.
